Organism: Kalanchoe marnieriana
Source: PlantRegMap (part 2 of 4)
Method: promoter scan with the factor's binding motif, no further support

Genes with the motif in their promoter, continued:
Kalax.0311s0008, Kalax.1012s0007, Kalax.0184s0038, Kalax.0895s0009, Kalax.0038s0047, Kalax.0521s0014, Kalax.0748s0004, Kalax.0189s0061, Kalax.0022s0076, Kalax.0125s0027, Kalax.0013s0242, Kalax.0036s0164, Kalax.0759s0003, Kalax.0006s0087, Kalax.0752s0029, Kalax.0448s0013, Kalax.0171s0008, Kalax.0604s0017, Kalax.0062s0054, Kalax.0371s0043, Kalax.0705s0012, Kalax.0017s0140, Kalax.0379s0005, Kalax.0198s0021, Kalax.0012s0226,
Kalax.0107s0012, Kalax.0115s0104, Kalax.0002s0291, Kalax.0935s0002, Kalax.0573s0004, Kalax.1045s0003, Kalax.0245s0036, Kalax.0037s0018, Kalax.0620s0001, Kalax.0937s0003, Kalax.0055s0094, Kalax.0431s0008, Kalax.0542s0010, Kalax.0039s0175, Kalax.0395s0013, Kalax.0674s0010, Kalax.0089s0047, Kalax.0160s0040, Kalax.0273s0021, Kalax.0146s0039, Kalax.0415s0011, Kalax.0704s0016, Kalax.0077s0018, Kalax.0098s0062, Kalax.0042s0012,
Kalax.1252s0002, Kalax.0971s0006, Kalax.0372s0025, Kalax.0114s0037, Kalax.0603s0016, Kalax.0014s0172, Kalax.0905s0024, Kalax.0504s0004, Kalax.0453s0025, Kalax.0297s0004, Kalax.0307s0031, Kalax.0113s0011, Kalax.0015s0210, Kalax.0183s0043, Kalax.0187s0054, Kalax.0027s0142, Kalax.0398s0012, Kalax.0614s0029, Kalax.0457s0045, Kalax.0103s0057, Kalax.0013s0157, Kalax.0077s0051, Kalax.0077s0004, Kalax.0554s0022, Kalax.0645s0017,
Kalax.1035s0002, Kalax.0182s0055, Kalax.0292s0007, Kalax.0157s0039, Kalax.0363s0038, Kalax.0112s0072, Kalax.1037s0005, Kalax.0414s0020, Kalax.0137s0061, Kalax.0055s0046, Kalax.0402s0006, Kalax.0470s0015, Kalax.0289s0024, Kalax.0978s0003, Kalax.0715s0005, Kalax.0421s0043, Kalax.0016s0063, Kalax.0537s0014, Kalax.0342s0022, Kalax.0526s0011, Kalax.0063s0129, Kalax.0451s0011, Kalax.0023s0146, Kalax.0305s0021, Kalax.0837s0008,
Kalax.0619s0017, Kalax.0053s0097, Kalax.0733s0013, Kalax.0371s0034, Kalax.0252s0023, Kalax.0543s0032, Kalax.0088s0091, Kalax.0056s0057, Kalax.0030s0006, Kalax.0013s0087, Kalax.0192s0047, Kalax.0940s0006, Kalax.1086s0007, Kalax.0016s0140, Kalax.0098s0018, Kalax.0158s0061, Kalax.0064s0125, Kalax.0064s0067, Kalax.0636s0027, Kalax.0032s0004, Kalax.0373s0017, Kalax.0030s0090, Kalax.0870s0011, Kalax.0194s0034, Kalax.0083s0026,
Kalax.0054s0071, Kalax.0857s0010, Kalax.0027s0111, Kalax.0419s0034, Kalax.0639s0017, Kalax.0396s0025, Kalax.0118s0046, Kalax.0084s0032, Kalax.1430s0003, Kalax.0413s0014, Kalax.0517s0011, Kalax.0115s0086, Kalax.0940s0004, Kalax.0018s0161, Kalax.0340s0034, Kalax.0018s0155, Kalax.0080s0048, Kalax.0421s0042, Kalax.0125s0006, Kalax.0539s0025, Kalax.0300s0018, Kalax.0084s0063, Kalax.0097s0006, Kalax.0588s0003, Kalax.0207s0005,
Kalax.0116s0066, Kalax.0286s0018, Kalax.0490s0020, Kalax.0174s0040, Kalax.0832s0001, Kalax.0467s0010, Kalax.0002s0258, Kalax.0065s0026, Kalax.0001s0147, Kalax.0221s0017, Kalax.0254s0013, Kalax.1163s0003, Kalax.0155s0031, Kalax.0380s0028, Kalax.0011s0131, Kalax.0033s0068, Kalax.0907s0007, Kalax.0287s0033, Kalax.0080s0020, Kalax.0081s0014, Kalax.0941s0003, Kalax.1201s0003, Kalax.0298s0043, Kalax.0192s0005, Kalax.0033s0124,
Kalax.0075s0001, Kalax.0050s0007, Kalax.0530s0013, Kalax.0670s0033, Kalax.1087s0010, Kalax.0747s0010, Kalax.0034s0009, Kalax.0276s0044, Kalax.0439s0007, Kalax.0341s0009, Kalax.0150s0050, Kalax.0009s0191, Kalax.0628s0015, Kalax.0684s0008, Kalax.0457s0044, Kalax.0218s0003, Kalax.0230s0015, Kalax.0345s0011, Kalax.0017s0038, Kalax.0360s0047, Kalax.0001s0107, Kalax.0178s0065, Kalax.0117s0048, Kalax.0132s0027, Kalax.0132s0052,
Kalax.0772s0013, Kalax.0047s0092, Kalax.0934s0001, Kalax.0266s0013, Kalax.0229s0063, Kalax.0024s0078, Kalax.0182s0085, Kalax.1892s0001, Kalax.1032s0004, Kalax.0049s0105, Kalax.0055s0056, Kalax.1288s0002, Kalax.0333s0023, Kalax.1002s0003, Kalax.0672s0018, Kalax.0791s0013, Kalax.0016s0053, Kalax.0025s0043, Kalax.0420s0019, Kalax.1099s0006, Kalax.0687s0020, Kalax.0028s0175, Kalax.1081s0017, Kalax.0034s0030, Kalax.0001s0278,
Kalax.1090s0002, Kalax.0340s0035, Kalax.1137s0003, Kalax.0456s0013, Kalax.0359s0002, Kalax.0071s0014, Kalax.0042s0100, Kalax.0417s0029, Kalax.0244s0046, Kalax.1178s0005, Kalax.0242s0024, Kalax.0109s0049, Kalax.1629s0001, Kalax.0027s0097, Kalax.0056s0053, Kalax.0371s0006, Kalax.1149s0003, Kalax.0002s0146, Kalax.0317s0014, Kalax.0914s0006, Kalax.0183s0031, Kalax.0750s0015, Kalax.0241s0025, Kalax.0371s0016, Kalax.0224s0001,
Kalax.1197s0007, Kalax.0038s0008, Kalax.0217s0078, Kalax.0262s0013, Kalax.0748s0007, Kalax.0027s0047, Kalax.0368s0017, Kalax.0040s0012, Kalax.0031s0112, Kalax.0207s0004, Kalax.0354s0006, Kalax.0193s0029, Kalax.2162s0001, Kalax.0636s0004, Kalax.0307s0034, Kalax.0699s0016, Kalax.0319s0015, Kalax.0710s0030, Kalax.0833s0014, Kalax.0652s0007, Kalax.0078s0022, Kalax.0072s0023, Kalax.0752s0002, Kalax.0004s0177, Kalax.0004s0150,
Kalax.0512s0010, Kalax.0001s0018, Kalax.0108s0058, Kalax.0099s0091, Kalax.0852s0005, Kalax.0038s0012, Kalax.0421s0006, Kalax.1082s0004, Kalax.0752s0010, Kalax.0194s0029, Kalax.0512s0009, Kalax.0023s0106, Kalax.0497s0006, Kalax.0584s0025, Kalax.0233s0032, Kalax.0121s0039, Kalax.0835s0009, Kalax.0401s0002, Kalax.0010s0103, Kalax.0238s0058, Kalax.1040s0001, Kalax.0205s0012, Kalax.0687s0013, Kalax.0349s0010, Kalax.0156s0068,
Kalax.0107s0056, Kalax.0934s0003, Kalax.0025s0071, Kalax.0493s0027, Kalax.0582s0022, Kalax.0339s0001, Kalax.0156s0073, Kalax.0457s0001, Kalax.0720s0019, Kalax.0041s0080, Kalax.0629s0014, Kalax.0380s0011, Kalax.1369s0003, Kalax.0608s0001, Kalax.0590s0017, Kalax.0886s0004, Kalax.0222s0045, Kalax.0534s0015, Kalax.1019s0009, Kalax.0198s0002, Kalax.0440s0004, Kalax.0019s0131, Kalax.0007s0117, Kalax.0061s0109, Kalax.1329s0003,
Kalax.0051s0082, Kalax.0030s0067, Kalax.0248s0044, Kalax.0453s0022, Kalax.0371s0044, Kalax.0020s0202, Kalax.0029s0108, Kalax.0369s0006, Kalax.0264s0037, Kalax.0453s0016, Kalax.0451s0012, Kalax.0528s0002, Kalax.0869s0005, Kalax.0166s0054, Kalax.0486s0011, Kalax.0683s0001, Kalax.0024s0036, Kalax.0175s0030, Kalax.0838s0005, Kalax.0302s0048, Kalax.0369s0027, Kalax.0939s0001, Kalax.0321s0022, Kalax.0350s0013, Kalax.0136s0063,
Kalax.0048s0056, Kalax.0015s0012, Kalax.0672s0019, Kalax.0346s0035, Kalax.0006s0045, Kalax.0898s0004, Kalax.2319s0001, Kalax.0006s0093, Kalax.0342s0025, Kalax.0310s0064, Kalax.0553s0007, Kalax.0088s0095, Kalax.0238s0006, Kalax.0256s0046, Kalax.0516s0021, Kalax.0234s0002, Kalax.0042s0102, Kalax.0670s0011, Kalax.0006s0256, Kalax.0141s0046, Kalax.0119s0043, Kalax.0135s0014, Kalax.0020s0095, Kalax.0307s0010, Kalax.0074s0022,
Kalax.0085s0053, Kalax.0128s0064, Kalax.0003s0214, Kalax.0439s0040, Kalax.0148s0033, Kalax.0007s0096, Kalax.0054s0108, Kalax.0031s0081, Kalax.1005s0010, Kalax.0053s0095, Kalax.0664s0006, Kalax.0348s0022, Kalax.0510s0031, Kalax.0500s0020, Kalax.0514s0017, Kalax.0052s0068, Kalax.0107s0071, Kalax.1000s0002, Kalax.0005s0184, Kalax.0380s0008, Kalax.0433s0013, Kalax.0169s0050, Kalax.0001s0117, Kalax.0133s0033, Kalax.0406s0018,
Kalax.0814s0002, Kalax.0371s0054, Kalax.0961s0001, Kalax.0579s0009, Kalax.0104s0033, Kalax.1194s0002, Kalax.0011s0043, Kalax.0065s0050, Kalax.0008s0162, Kalax.0018s0156, Kalax.0129s0055, Kalax.0331s0005, Kalax.0541s0027, Kalax.0307s0047, Kalax.0022s0151, Kalax.0330s0040, Kalax.0179s0021, Kalax.0031s0031, Kalax.0165s0011, Kalax.0710s0016, Kalax.0029s0142, Kalax.1214s0002, Kalax.0539s0007, Kalax.0693s0012, Kalax.0003s0025,
Kalax.0130s0064, Kalax.0792s0007, Kalax.0596s0037, Kalax.0450s0028, Kalax.0629s0010, Kalax.0753s0013, Kalax.1012s0012, Kalax.1047s0001, Kalax.0137s0007, Kalax.0028s0050, Kalax.0192s0040, Kalax.0012s0108, Kalax.0510s0007, Kalax.0047s0034, Kalax.0223s0039, Kalax.0232s0042, Kalax.0766s0009, Kalax.0630s0008, Kalax.0035s0063, Kalax.0148s0017, Kalax.1434s0008, Kalax.0321s0023, Kalax.0897s0012, Kalax.0346s0038, Kalax.0251s0013,
Kalax.0034s0050, Kalax.0009s0197, Kalax.0439s0024, Kalax.0177s0031, Kalax.0096s0031, Kalax.0060s0105, Kalax.0612s0008, Kalax.0628s0012, Kalax.0284s0008, Kalax.1088s0004, Kalax.0016s0246, Kalax.0474s0022, Kalax.0535s0001, Kalax.0810s0019, Kalax.0190s0006, Kalax.0002s0022, Kalax.0812s0001, Kalax.0687s0012, Kalax.0336s0040, Kalax.1062s0008, Kalax.0044s0074, Kalax.0023s0163, Kalax.0003s0304, Kalax.1720s0002, Kalax.0092s0078,
Kalax.0021s0099, Kalax.1075s0003, Kalax.0004s0238, Kalax.0305s0014, Kalax.0337s0019, Kalax.0202s0003, Kalax.0014s0152, Kalax.0030s0008, Kalax.0098s0049, Kalax.0298s0052, Kalax.0420s0003, Kalax.0243s0018, Kalax.0153s0021, Kalax.0472s0008, Kalax.0332s0008, Kalax.0543s0029, Kalax.0298s0048, Kalax.0981s0010, Kalax.1087s0007, Kalax.1106s0003, Kalax.0562s0005, Kalax.0015s0093, Kalax.0032s0083, Kalax.1065s0010, Kalax.0507s0014,
Kalax.0565s0030, Kalax.0273s0060, Kalax.0029s0036, Kalax.0199s0008, Kalax.0015s0182, Kalax.0113s0045, Kalax.0063s0089, Kalax.0004s0113, Kalax.0111s0078, Kalax.0169s0005, Kalax.0706s0016, Kalax.0016s0038, Kalax.0101s0005, Kalax.0651s0018, Kalax.0175s0013, Kalax.0598s0011, Kalax.2010s0001, Kalax.0440s0029, Kalax.0610s0024, Kalax.0011s0216, Kalax.0248s0071, Kalax.0089s0012, Kalax.0492s0014, Kalax.0001s0126, Kalax.0006s0197,
Kalax.1020s0008, Kalax.0456s0024, Kalax.0024s0039, Kalax.0050s0061, Kalax.0125s0019, Kalax.1326s0003, Kalax.0219s0020, Kalax.0021s0021, Kalax.1030s0013, Kalax.0887s0008, Kalax.0399s0019, Kalax.0015s0104, Kalax.0922s0009, Kalax.0024s0058, Kalax.0592s0009, Kalax.0280s0041, Kalax.0745s0001, Kalax.0045s0019, Kalax.0068s0004, Kalax.0002s0290, Kalax.0703s0014, Kalax.0033s0009, Kalax.0125s0045, Kalax.0179s0018, Kalax.0010s0266,
Kalax.0447s0025, Kalax.0387s0041, Kalax.0286s0039, Kalax.0015s0034, Kalax.0157s0020, Kalax.0004s0292, Kalax.0708s0004, Kalax.0539s0009, Kalax.0349s0006, Kalax.0394s0049, Kalax.0961s0007, Kalax.1229s0007, Kalax.0958s0003, Kalax.0860s0010, Kalax.0018s0168, Kalax.0220s0024, Kalax.0786s0005, Kalax.0247s0013, Kalax.0268s0010, Kalax.0049s0096, Kalax.0177s0026, Kalax.0306s0002, Kalax.1306s0003, Kalax.0241s0064, Kalax.0293s0031,
Kalax.0880s0011, Kalax.0098s0061, Kalax.0613s0002, Kalax.0058s0037, Kalax.0330s0030, Kalax.0265s0014, Kalax.0570s0008, Kalax.0204s0014, Kalax.0800s0004, Kalax.0050s0036, Kalax.0420s0037, Kalax.0285s0055, Kalax.0044s0133, Kalax.0644s0002, Kalax.0340s0007, Kalax.0349s0040, Kalax.0138s0019, Kalax.0206s0029, Kalax.0308s0034, Kalax.0330s0017, Kalax.0042s0134, Kalax.0230s0025, Kalax.0082s0105, Kalax.0092s0102, Kalax.0964s0008,
Kalax.0842s0003, Kalax.1521s0004, Kalax.0028s0066, Kalax.0002s0035, Kalax.0697s0006, Kalax.0046s0071, Kalax.0625s0021, Kalax.0182s0064, Kalax.0205s0032, Kalax.0289s0050, Kalax.0150s0045, Kalax.1156s0007, Kalax.0038s0050, Kalax.0136s0077, Kalax.0204s0013, Kalax.0307s0044, Kalax.0100s0009, Kalax.0001s0135, Kalax.0006s0160, Kalax.0458s0026, Kalax.0141s0026, Kalax.1133s0007, Kalax.0009s0238, Kalax.0014s0043, Kalax.0002s0250,
Kalax.0005s0091, Kalax.0619s0015, Kalax.0072s0021, Kalax.0064s0029, Kalax.0379s0016, Kalax.0212s0034, Kalax.0001s0092, Kalax.0010s0191, Kalax.0104s0100, Kalax.0172s0015, Kalax.0479s0007, Kalax.0187s0003, Kalax.0626s0003, Kalax.0636s0020, Kalax.0471s0030, Kalax.0805s0019, Kalax.0015s0094, Kalax.0319s0011, Kalax.1217s0002, Kalax.1667s0003, Kalax.1025s0001, Kalax.0410s0026, Kalax.0029s0127, Kalax.0686s0005, Kalax.1262s0005,
Kalax.1204s0002, Kalax.0272s0020, Kalax.0284s0020, Kalax.0751s0017, Kalax.0773s0012, Kalax.0323s0026, Kalax.0699s0008, Kalax.0020s0198, Kalax.0125s0021, Kalax.0055s0002, Kalax.0011s0158, Kalax.0149s0016, Kalax.0969s0005, Kalax.0052s0040, Kalax.0058s0053, Kalax.0925s0006, Kalax.0460s0026, Kalax.0460s0018, Kalax.0350s0010, Kalax.0038s0073, Kalax.0049s0059, Kalax.0277s0039, Kalax.0043s0027, Kalax.0037s0049, Kalax.0439s0010,
Kalax.0073s0090, Kalax.0372s0024, Kalax.0142s0027, Kalax.0958s0002, Kalax.0282s0032, Kalax.0063s0029, Kalax.0496s0032, Kalax.1155s0005, Kalax.1133s0004, Kalax.0453s0031, Kalax.0096s0071, Kalax.1560s0004, Kalax.0022s0120, Kalax.1787s0001, Kalax.0045s0125, Kalax.0131s0067, Kalax.0164s0024, Kalax.0059s0043, Kalax.1245s0006, Kalax.0602s0017, Kalax.1039s0006, Kalax.0674s0026, Kalax.0297s0031, Kalax.0363s0049, Kalax.0820s0007,
Kalax.0014s0078, Kalax.0008s0111, Kalax.0421s0050, Kalax.0164s0086, Kalax.0139s0074, Kalax.0019s0116, Kalax.0794s0015, Kalax.0804s0010, Kalax.0067s0063, Kalax.0059s0010, Kalax.0005s0228, Kalax.0318s0037, Kalax.0005s0010, Kalax.0362s0007, Kalax.0048s0004, Kalax.0711s0016, Kalax.0279s0011, Kalax.0297s0030, Kalax.0716s0008, Kalax.0815s0003, Kalax.0141s0025, Kalax.0857s0006, Kalax.0017s0179, Kalax.0733s0018, Kalax.1020s0001,
Kalax.0134s0034, Kalax.1077s0009, Kalax.1181s0005, Kalax.0125s0039, Kalax.0552s0012, Kalax.0028s0197, Kalax.0314s0010, Kalax.0093s0070, Kalax.0105s0081, Kalax.0711s0024, Kalax.0176s0041, Kalax.0492s0023, Kalax.0321s0007, Kalax.0047s0114, Kalax.0010s0080, Kalax.0884s0018, Kalax.0016s0188, Kalax.0400s0008, Kalax.0649s0006, Kalax.0158s0054, Kalax.0294s0019, Kalax.0028s0133, Kalax.0055s0051, Kalax.0264s0032, Kalax.0030s0141,
Kalax.0191s0047, Kalax.0487s0007, Kalax.0115s0046, Kalax.0269s0038, Kalax.0106s0062, Kalax.0254s0021, Kalax.0335s0012, Kalax.0219s0002, Kalax.0016s0090, Kalax.0201s0018, Kalax.0109s0020, Kalax.0293s0037, Kalax.0147s0014, Kalax.0002s0109, Kalax.0672s0006, Kalax.0017s0115, Kalax.0133s0024, Kalax.0171s0037, Kalax.1243s0006, Kalax.0176s0027, Kalax.0024s0106, Kalax.0146s0054, Kalax.0037s0064, Kalax.0180s0049, Kalax.1163s0002,
Kalax.0207s0034, Kalax.0026s0129, Kalax.0289s0053, Kalax.0120s0014, Kalax.0063s0109, Kalax.0149s0027, Kalax.0069s0010, Kalax.0903s0003, Kalax.0073s0080, Kalax.0018s0146, Kalax.0626s0021, Kalax.0302s0037, Kalax.0025s0141, Kalax.0095s0054, Kalax.0597s0013, Kalax.0285s0021, Kalax.0383s0020, Kalax.0275s0005, Kalax.0537s0013, Kalax.0579s0006, Kalax.0946s0007, Kalax.0297s0042, Kalax.0034s0067, Kalax.0038s0054, Kalax.0084s0006,
Kalax.0321s0032, Kalax.1381s0005, Kalax.0710s0024, Kalax.1172s0003, Kalax.1598s0004, Kalax.0431s0009, Kalax.0738s0019, Kalax.0327s0014, Kalax.0305s0018, Kalax.0058s0021, Kalax.0125s0036, Kalax.0154s0011, Kalax.0474s0028, Kalax.0762s0015, Kalax.0755s0007, Kalax.0023s0164, Kalax.0089s0015, Kalax.0324s0014, Kalax.0090s0038, Kalax.0004s0118, Kalax.0321s0037, Kalax.0838s0002, Kalax.0026s0049, Kalax.0702s0010, Kalax.0055s0059,
Kalax.0056s0105, Kalax.0039s0110, Kalax.0006s0090, Kalax.0575s0008, Kalax.0088s0019, Kalax.0025s0124, Kalax.0003s0149, Kalax.0001s0052, Kalax.0739s0011, Kalax.0129s0041, Kalax.0044s0090, Kalax.0340s0001, Kalax.0394s0029, Kalax.1268s0006, Kalax.0021s0046, Kalax.0020s0076, Kalax.0308s0008, Kalax.0009s0172, Kalax.0138s0062, Kalax.0377s0061, Kalax.0159s0022, Kalax.0392s0003, Kalax.0152s0063, Kalax.1398s0002, Kalax.0998s0015,
Kalax.0238s0061, Kalax.0150s0010, Kalax.0048s0003, Kalax.0006s0110, Kalax.0672s0009, Kalax.0551s0019, Kalax.0063s0108, Kalax.0005s0025, Kalax.0248s0013, Kalax.0420s0026, Kalax.0003s0211, Kalax.1156s0009, Kalax.0221s0011, Kalax.0301s0034, Kalax.0789s0017, Kalax.0572s0005, Kalax.0591s0009, Kalax.0103s0080, Kalax.0006s0084, Kalax.0349s0029, Kalax.0359s0007, Kalax.0155s0055, Kalax.0942s0004, Kalax.1129s0011, Kalax.0371s0008,
Kalax.0030s0029, Kalax.0240s0002, Kalax.0256s0036, Kalax.0024s0127, Kalax.0085s0030, Kalax.0164s0038, Kalax.0367s0015, Kalax.0147s0022, Kalax.0511s0016, Kalax.1772s0001, Kalax.0608s0026, Kalax.0291s0017, Kalax.0007s0127, Kalax.0040s0043, Kalax.0087s0024, Kalax.0099s0041, Kalax.0420s0014, Kalax.0012s0247, Kalax.0567s0021, Kalax.1183s0010, Kalax.0714s0005, Kalax.1221s0002, Kalax.0442s0025, Kalax.0205s0052, Kalax.0100s0041,
Kalax.0324s0009, Kalax.0488s0015, Kalax.0247s0046, Kalax.0094s0034, Kalax.1319s0009, Kalax.0022s0157, Kalax.0038s0034, Kalax.0347s0009, Kalax.0041s0070, Kalax.0143s0062, Kalax.0176s0051, Kalax.1471s0001, Kalax.0997s0001, Kalax.1290s0005, Kalax.0180s0060, Kalax.0908s0005, Kalax.0259s0028, Kalax.0464s0019, Kalax.0228s0017, Kalax.0643s0006, Kalax.0131s0055, Kalax.0469s0001, Kalax.0059s0081, Kalax.0102s0060, Kalax.0015s0068,
Kalax.0177s0087, Kalax.0136s0046, Kalax.1657s0001, Kalax.0566s0001, Kalax.0183s0062, Kalax.0020s0090, Kalax.1028s0012, Kalax.0245s0023, Kalax.0610s0020, Kalax.0690s0008, Kalax.1397s0002, Kalax.0674s0018, Kalax.0067s0024, Kalax.0053s0044, Kalax.1597s0004, Kalax.0186s0058, Kalax.0046s0017, Kalax.0208s0014, Kalax.0427s0029, Kalax.0038s0065, Kalax.0204s0075, Kalax.1674s0003, Kalax.0033s0061, Kalax.0079s0046, Kalax.0500s0022,
Kalax.0014s0194, Kalax.0047s0026, Kalax.0111s0036, Kalax.1118s0004, Kalax.0050s0096, Kalax.0357s0004, Kalax.0444s0032, Kalax.0085s0002, Kalax.0164s0018, Kalax.0357s0018, Kalax.0009s0275, Kalax.0188s0027, Kalax.2636s0001, Kalax.0255s0023, Kalax.0384s0007, Kalax.0278s0025, Kalax.0002s0169, Kalax.0410s0036, Kalax.0254s0010, Kalax.1489s0004, Kalax.1196s0001, Kalax.0004s0304, Kalax.0034s0061, Kalax.0222s0038, Kalax.0152s0024,
Kalax.0346s0025, Kalax.0523s0019, Kalax.0084s0054, Kalax.1025s0006, Kalax.0192s0012, Kalax.0167s0002, Kalax.0016s0071, Kalax.0933s0011, Kalax.0007s0093, Kalax.0033s0037, Kalax.0203s0003, Kalax.0523s0004, Kalax.0320s0024, Kalax.0037s0043, Kalax.0006s0083, Kalax.0004s0219, Kalax.0008s0032, Kalax.0752s0009, Kalax.0004s0014, Kalax.1130s0007, Kalax.0875s0012, Kalax.1528s0003, Kalax.0002s0062, Kalax.0283s0009, Kalax.0383s0029,
Kalax.1208s0002, Kalax.1867s0002, Kalax.0036s0056, Kalax.0397s0031, Kalax.0271s0028, Kalax.0101s0001, Kalax.0022s0192, Kalax.0135s0005, Kalax.0312s0009, Kalax.0082s0069, Kalax.0131s0041, Kalax.0168s0015, Kalax.0186s0004, Kalax.0215s0040, Kalax.0006s0212, Kalax.0070s0014, Kalax.0568s0022, Kalax.0005s0154, Kalax.0046s0093, Kalax.0268s0043, Kalax.0508s0016, Kalax.0588s0024, Kalax.0749s0005, Kalax.0144s0010, Kalax.0759s0007,
Kalax.0059s0091, Kalax.0379s0036, Kalax.1126s0006, Kalax.0018s0066, Kalax.0372s0035, Kalax.0138s0033, Kalax.0693s0014, Kalax.0145s0036, Kalax.0001s0250, Kalax.0311s0027, Kalax.0567s0010, Kalax.0533s0008, Kalax.0191s0001, Kalax.0009s0034, Kalax.0781s0016, Kalax.0275s0031, Kalax.0327s0013, Kalax.1465s0004, Kalax.0282s0002, Kalax.0047s0095, Kalax.0034s0012, Kalax.0024s0104, Kalax.0286s0009, Kalax.0225s0034, Kalax.0523s0002,
Kalax.0026s0034, Kalax.0414s0014, Kalax.0616s0020, Kalax.0093s0045, Kalax.0073s0009, Kalax.0800s0001, Kalax.0171s0048, Kalax.0278s0054, Kalax.0318s0030, Kalax.0037s0030, Kalax.0595s0013, Kalax.0066s0033, Kalax.1375s0007, Kalax.0120s0059, Kalax.0936s0002, Kalax.0243s0002, Kalax.0403s0020, Kalax.0015s0163, Kalax.0354s0027, Kalax.0345s0027, Kalax.0306s0034, Kalax.0217s0007, Kalax.0143s0013, Kalax.0026s0072, Kalax.1568s0002,
Kalax.0136s0053, Kalax.1552s0001, Kalax.0445s0047, Kalax.0161s0011, Kalax.0608s0039, Kalax.0208s0025, Kalax.0002s0297, Kalax.0004s0310, Kalax.0822s0017, Kalax.0353s0005, Kalax.0324s0024, Kalax.0258s0077, Kalax.0103s0008, Kalax.0081s0068, Kalax.0358s0019, Kalax.0047s0010, Kalax.0394s0024, Kalax.0058s0028, Kalax.0593s0030, Kalax.0599s0009, Kalax.0824s0002, Kalax.0440s0018, Kalax.0425s0023, Kalax.0926s0005, Kalax.0112s0002,
Kalax.0463s0032, Kalax.0665s0007, Kalax.0283s0026, Kalax.0269s0042, Kalax.0334s0007, Kalax.0005s0217, Kalax.0144s0050, Kalax.0771s0009, Kalax.0019s0024, Kalax.0041s0099, Kalax.0399s0042, Kalax.0402s0045, Kalax.0025s0078, Kalax.0599s0006, Kalax.0762s0008, Kalax.0750s0005, Kalax.0775s0018, Kalax.0400s0031, Kalax.0440s0020, Kalax.0335s0005, Kalax.0013s0275, Kalax.0329s0057, Kalax.0238s0003, Kalax.0979s0010, Kalax.0038s0014,
Kalax.1545s0002, Kalax.0259s0022, Kalax.0222s0039, Kalax.0119s0026, Kalax.0428s0009, Kalax.0527s0018, Kalax.0099s0002, Kalax.0039s0135, Kalax.0144s0002, Kalax.0041s0013, Kalax.0731s0003, Kalax.0609s0007, Kalax.0207s0024, Kalax.0109s0072, Kalax.0004s0222, Kalax.0007s0033, Kalax.0075s0017, Kalax.0130s0058, Kalax.0092s0039, Kalax.0502s0025, Kalax.1670s0007, Kalax.0425s0020, Kalax.0183s0052, Kalax.0008s0193, Kalax.0242s0033,
Kalax.0037s0146, Kalax.0355s0020, Kalax.0113s0046, Kalax.0082s0079, Kalax.0171s0036, Kalax.0319s0007, Kalax.0495s0020, Kalax.0002s0225, Kalax.0215s0019, Kalax.0141s0067, Kalax.0335s0043, Kalax.0560s0015, Kalax.0366s0006, Kalax.0428s0016, Kalax.1644s0003, Kalax.1319s0008, Kalax.1059s0001, Kalax.0018s0031, Kalax.0024s0111, Kalax.0747s0003, Kalax.0434s0017, Kalax.0219s0003, Kalax.0117s0095, Kalax.0474s0020, Kalax.0155s0048,
Kalax.0012s0045, Kalax.0016s0097, Kalax.0144s0041, Kalax.0024s0097, Kalax.0005s0130, Kalax.0140s0063, Kalax.0040s0038, Kalax.0020s0081, Kalax.0935s0006, Kalax.0001s0144, Kalax.0012s0220, Kalax.0234s0051, Kalax.0377s0001, Kalax.0464s0007, Kalax.0744s0011, Kalax.0672s0027, Kalax.0021s0028, Kalax.0423s0014, Kalax.1288s0006, Kalax.0226s0004, Kalax.0295s0018, Kalax.0442s0006, Kalax.1575s0004, Kalax.0019s0062, Kalax.0453s0007,
Kalax.0040s0021, Kalax.0012s0105, Kalax.0375s0059, Kalax.0906s0011, Kalax.0622s0034, Kalax.0298s0062, Kalax.1010s0001, Kalax.0609s0004, Kalax.0510s0037, Kalax.0741s0004, Kalax.0796s0007, Kalax.0002s0272, Kalax.0367s0004, Kalax.0660s0036, Kalax.0027s0044, Kalax.0012s0079, Kalax.0223s0027, Kalax.0466s0014, Kalax.0409s0025, Kalax.0010s0279, Kalax.0948s0001, Kalax.0066s0008, Kalax.0516s0016, Kalax.0185s0022, Kalax.0011s0064,
Kalax.1849s0002, Kalax.1137s0004, Kalax.0275s0055, Kalax.0376s0032, Kalax.0330s0004, Kalax.0006s0098, Kalax.0082s0083, Kalax.0957s0001, Kalax.0465s0007, Kalax.1402s0001, Kalax.0030s0095, Kalax.0713s0003, Kalax.0035s0010, Kalax.0319s0017, Kalax.0393s0017, Kalax.0541s0015, Kalax.0226s0037, Kalax.0019s0098, Kalax.0011s0002, Kalax.0924s0004, Kalax.0298s0036, Kalax.0412s0015, Kalax.0559s0007, Kalax.0510s0014, Kalax.0562s0016,
Kalax.0107s0070, Kalax.0337s0010, Kalax.0111s0042, Kalax.0205s0071, Kalax.0022s0124, Kalax.1129s0012, Kalax.0012s0090, Kalax.1098s0003, Kalax.0031s0007, Kalax.0695s0007, Kalax.0020s0055, Kalax.0028s0016, Kalax.0206s0018, Kalax.0172s0012, Kalax.0707s0014, Kalax.0332s0007, Kalax.0094s0027, Kalax.0861s0006, Kalax.0125s0029, Kalax.0457s0043, Kalax.0443s0006, Kalax.0015s0208, Kalax.0307s0003, Kalax.0117s0093, Kalax.0836s0009,
Kalax.2062s0001, Kalax.0218s0010, Kalax.0370s0002, Kalax.0230s0046, Kalax.0384s0026, Kalax.1284s0009, Kalax.0752s0021, Kalax.0003s0056, Kalax.0426s0037, Kalax.0152s0026, Kalax.0186s0035, Kalax.0293s0025, Kalax.0220s0032, Kalax.0337s0029, Kalax.0114s0006, Kalax.0135s0041, Kalax.0021s0060, Kalax.0002s0330, Kalax.0524s0019, Kalax.0381s0008, Kalax.0335s0046, Kalax.0493s0033, Kalax.0778s0008, Kalax.0221s0008, Kalax.0788s0004,
Kalax.0062s0052, Kalax.1031s0006, Kalax.0351s0018, Kalax.0605s0011, Kalax.0129s0006, Kalax.0040s0112, Kalax.0055s0140, Kalax.0052s0111, Kalax.0009s0099, Kalax.0002s0177, Kalax.0127s0035, Kalax.0607s0010, Kalax.0041s0079, Kalax.0680s0016, Kalax.0239s0041, Kalax.0026s0078, Kalax.0291s0048, Kalax.0419s0029, Kalax.0051s0010, Kalax.0160s0012, Kalax.0555s0029, Kalax.0840s0008, Kalax.0004s0276, Kalax.0163s0006, Kalax.0122s0021,
Kalax.0023s0005, Kalax.0072s0094, Kalax.0066s0084, Kalax.0029s0080, Kalax.0003s0200, Kalax.0009s0163, Kalax.0052s0083, Kalax.1796s0001, Kalax.0793s0007, Kalax.0002s0005, Kalax.0453s0012, Kalax.0320s0005, Kalax.0455s0017, Kalax.0283s0011, Kalax.0108s0045, Kalax.1193s0010, Kalax.0082s0029, Kalax.0013s0057, Kalax.0012s0010, Kalax.0008s0059, Kalax.0366s0027, Kalax.0139s0019, Kalax.1399s0008, Kalax.0907s0006, Kalax.1536s0002,
Kalax.0061s0004, Kalax.0430s0025, Kalax.0038s0025, Kalax.0005s0105, Kalax.0500s0005, Kalax.0095s0087, Kalax.0314s0002, Kalax.0445s0015, Kalax.1513s0003, Kalax.0051s0094, Kalax.0181s0055, Kalax.0098s0007, Kalax.0644s0003, Kalax.1048s0003, Kalax.0918s0009, Kalax.0498s0005, Kalax.0259s0036, Kalax.0615s0003, Kalax.0005s0012, Kalax.0275s0038, Kalax.0248s0072, Kalax.0438s0003, Kalax.0457s0013, Kalax.0283s0034, Kalax.0184s0033,
Kalax.0960s0003, Kalax.0015s0019, Kalax.0085s0026, Kalax.0525s0011, Kalax.0151s0043, Kalax.0111s0022, Kalax.0872s0011, Kalax.0507s0018, Kalax.0403s0024, Kalax.1519s0002, Kalax.0310s0003, Kalax.0854s0024, Kalax.0057s0156, Kalax.0202s0012, Kalax.0002s0104, Kalax.0548s0024, Kalax.0647s0009, Kalax.0104s0047, Kalax.1373s0004, Kalax.0633s0009, Kalax.0133s0016, Kalax.0146s0007, Kalax.0281s0028, Kalax.1145s0001, Kalax.0579s0017,
Kalax.0028s0028, Kalax.0213s0004, Kalax.1269s0009, Kalax.0008s0211, Kalax.0839s0017, Kalax.0139s0030, Kalax.0254s0014, Kalax.1026s0001, Kalax.0517s0019, Kalax.0070s0066, Kalax.0036s0072, Kalax.0158s0076, Kalax.0726s0004, Kalax.0033s0020, Kalax.0320s0046, Kalax.0010s0083, Kalax.0448s0035, Kalax.1030s0012, Kalax.1124s0001, Kalax.0021s0113, Kalax.0016s0040, Kalax.0107s0009, Kalax.0873s0022, Kalax.0009s0131, Kalax.0833s0021,
Kalax.0034s0095, Kalax.0333s0011, Kalax.0020s0059, Kalax.0144s0048, Kalax.0126s0020, Kalax.0776s0023, Kalax.0036s0076, Kalax.0150s0007, Kalax.0042s0077, Kalax.0161s0055, Kalax.0002s0066, Kalax.0632s0014, Kalax.0388s0041, Kalax.0284s0050, Kalax.0003s0021, Kalax.1200s0012, Kalax.0793s0008, Kalax.0077s0052, Kalax.0041s0008, Kalax.0004s0119, Kalax.0340s0010, Kalax.0234s0004, Kalax.1001s0012, Kalax.0323s0019, Kalax.0696s0019,
Kalax.0018s0088, Kalax.0135s0067, Kalax.0362s0024, Kalax.0191s0043, Kalax.0411s0034, Kalax.0217s0063, Kalax.0054s0059, Kalax.0302s0023, Kalax.0403s0022, Kalax.0719s0006, Kalax.0040s0018, Kalax.0632s0016, Kalax.0001s0256, Kalax.0016s0020, Kalax.0300s0020, Kalax.0030s0039, Kalax.0013s0220, Kalax.0184s0014, Kalax.1033s0002, Kalax.1108s0001, Kalax.0545s0022, Kalax.0344s0014, Kalax.0740s0016, Kalax.0149s0039, Kalax.0993s0001,
Kalax.0289s0049, Kalax.0011s0157, Kalax.0418s0016, Kalax.0036s0050, Kalax.0217s0070, Kalax.0310s0049, Kalax.0345s0045, Kalax.0016s0155, Kalax.0021s0023, Kalax.1024s0011, Kalax.0319s0034, Kalax.0799s0011, Kalax.0778s0003, Kalax.0377s0002, Kalax.0137s0012, Kalax.0134s0022, Kalax.0004s0302, Kalax.0047s0111, Kalax.0192s0027, Kalax.0198s0020, Kalax.0036s0141, Kalax.0040s0048, Kalax.0009s0075, Kalax.0225s0023, Kalax.0183s0012,
Kalax.0937s0009, Kalax.0290s0010, Kalax.0296s0025, Kalax.0339s0008, Kalax.0111s0076, Kalax.0157s0038, Kalax.0653s0015, Kalax.0278s0033, Kalax.0058s0070, Kalax.0010s0123, Kalax.0765s0004, Kalax.0265s0034, Kalax.0235s0013, Kalax.0133s0021, Kalax.0168s0076, Kalax.0066s0035, Kalax.0036s0123, Kalax.0249s0026, Kalax.0535s0018, Kalax.0489s0016, Kalax.0615s0005, Kalax.0025s0003, Kalax.0328s0049, Kalax.0266s0012, Kalax.0197s0001,
Kalax.0053s0083, Kalax.0012s0135, Kalax.0136s0019, Kalax.0703s0017, Kalax.0478s0013, Kalax.0474s0024, Kalax.0163s0016, Kalax.0810s0007, Kalax.0012s0012, Kalax.1227s0004, Kalax.0263s0063, Kalax.0058s0026, Kalax.0177s0077, Kalax.0060s0135, Kalax.0947s0012, Kalax.1149s0002, Kalax.0105s0029, Kalax.0344s0024, Kalax.0046s0068, Kalax.0093s0092, Kalax.0029s0103, Kalax.0020s0030, Kalax.0156s0072, Kalax.0258s0017, Kalax.0239s0009,
Kalax.0105s0088, Kalax.0815s0010, Kalax.0264s0019, Kalax.0160s0008, Kalax.0724s0005, Kalax.1397s0006, Kalax.0277s0005, Kalax.0363s0014, Kalax.0484s0025, Kalax.1493s0008, Kalax.0009s0264, Kalax.0268s0001, Kalax.0321s0001, Kalax.0236s0024, Kalax.1262s0007, Kalax.0390s0017, Kalax.0007s0025, Kalax.0004s0038, Kalax.0002s0195, Kalax.0028s0141, Kalax.0879s0011, Kalax.0049s0098, Kalax.0069s0007, Kalax.0229s0042, Kalax.0088s0086,
Kalax.0652s0005, Kalax.0329s0035, Kalax.0503s0025, Kalax.0192s0025, Kalax.0108s0028, Kalax.0656s0001, Kalax.0520s0016, Kalax.0548s0022, Kalax.0287s0019, Kalax.0014s0094, Kalax.0512s0013, Kalax.0084s0012, Kalax.0140s0005, Kalax.0383s0027, Kalax.0348s0033, Kalax.0408s0022, Kalax.0559s0029, Kalax.1557s0002, Kalax.0261s0024, Kalax.0440s0035, Kalax.0032s0096, Kalax.0412s0012, Kalax.0640s0013, Kalax.0758s0004, Kalax.0526s0026,
Kalax.0504s0006, Kalax.0088s0043, Kalax.0676s0013, Kalax.0005s0216, Kalax.0605s0018, Kalax.0929s0005, Kalax.0829s0004, Kalax.0339s0025, Kalax.0638s0024, Kalax.0312s0007, Kalax.0129s0065, Kalax.1035s0005, Kalax.0303s0012, Kalax.0533s0013, Kalax.0481s0026, Kalax.0083s0051, Kalax.0619s0010, Kalax.0380s0001, Kalax.0018s0128, Kalax.0015s0020, Kalax.0017s0050, Kalax.0004s0171, Kalax.0126s0072, Kalax.0012s0068, Kalax.0333s0048,
Kalax.0096s0059, Kalax.1001s0004, Kalax.0005s0161, Kalax.0124s0005, Kalax.0086s0060, Kalax.1258s0003, Kalax.0036s0052, Kalax.0030s0004, Kalax.0458s0022, Kalax.0458s0035, Kalax.1028s0011, Kalax.0036s0103, Kalax.0088s0073, Kalax.0793s0001, Kalax.0628s0009, Kalax.0109s0009, Kalax.0026s0157, Kalax.0145s0018, Kalax.0238s0055, Kalax.0006s0162, Kalax.0163s0033, Kalax.0236s0062, Kalax.0079s0072, Kalax.0078s0066, Kalax.0242s0034,
Kalax.0260s0021, Kalax.0010s0115, Kalax.0785s0013, Kalax.0390s0016, Kalax.0099s0004, Kalax.0568s0020, Kalax.0349s0036, Kalax.0002s0324, Kalax.0590s0011, Kalax.0283s0051, Kalax.0470s0030, Kalax.0011s0133, Kalax.0131s0057, Kalax.0345s0004, Kalax.0008s0125, Kalax.1293s0001, Kalax.0003s0079, Kalax.0235s0005, Kalax.0038s0097, Kalax.0892s0011, Kalax.0017s0226, Kalax.0677s0013, Kalax.0095s0043, Kalax.0009s0052, Kalax.0747s0008,
Kalax.0413s0034, Kalax.0691s0012, Kalax.0713s0023, Kalax.0440s0030, Kalax.0815s0002, Kalax.0503s0029, Kalax.0512s0020, Kalax.0209s0051, Kalax.0737s0005, Kalax.0003s0089, Kalax.0430s0028, Kalax.0644s0006, Kalax.0012s0167, Kalax.0023s0017, Kalax.0069s0031, Kalax.0187s0009, Kalax.0060s0110, Kalax.0053s0099, Kalax.0183s0001, Kalax.0306s0033, Kalax.0164s0035, Kalax.0055s0083, Kalax.1074s0008, Kalax.0170s0035, Kalax.0723s0002,
Kalax.1488s0001, Kalax.1190s0007, Kalax.0005s0230, Kalax.0229s0031, Kalax.0146s0015, Kalax.0054s0134, Kalax.0435s0034, Kalax.0416s0027, Kalax.0769s0009, Kalax.0066s0050, Kalax.0730s0015, Kalax.0188s0031, Kalax.0603s0011, Kalax.0182s0059, Kalax.0165s0028, Kalax.0087s0013, Kalax.1134s0002, Kalax.0095s0018, Kalax.0203s0035, Kalax.0408s0012, Kalax.0042s0020, Kalax.0229s0039, Kalax.0305s0019, Kalax.0005s0306, Kalax.0241s0042,
Kalax.0004s0083, Kalax.0096s0040, Kalax.1006s0014, Kalax.0026s0067, Kalax.0048s0015, Kalax.0186s0015, Kalax.1361s0001, Kalax.0171s0027, Kalax.0863s0002, Kalax.0002s0103, Kalax.0759s0011, Kalax.0650s0004, Kalax.0321s0033, Kalax.1146s0007, Kalax.0095s0003, Kalax.0221s0037, Kalax.0416s0034, Kalax.0882s0014, Kalax.0003s0223, Kalax.0281s0036, Kalax.0706s0006, Kalax.1047s0015, Kalax.0156s0045, Kalax.0949s0014, Kalax.0547s0019

Regulon: Kalax.0739s0002 targets
